Peptidyl-diphthamide biosynthesis in Lates calcarifer

Class: Protein modification. Proteins placed by automatic annotation (unreviewed entries).

Member: diphthine--ammonia ligase (EC 6.3.1.14). Genes: DPH6 (A0A4W6EKD9)
  diphthine-[translation elongation factor 2] + NH4(+) + ATP = diphthamide-[translation elongation factor 2] + AMP + diphosphate + H(+) [RHEA:19753]
Member: 2-(3-amino-3-carboxypropyl)histidine synthase (EC 2.5.1.108). Genes: DPH1 (A0A4W6G5T2)
  L-histidyl-[translation elongation factor 2] + S-adenosyl-L-methionine = 2-[(3S)-amino-3-carboxypropyl]-L-histidyl-[translation elongation factor 2] + S-methyl-5'-thioadenosine + H(+) [RHEA:36783]
Member: diphthine methyl ester synthase (EC 2.1.1.314). Genes: DPH5 (A0A4W6FXM4)
  2-[(3S)-amino-3-carboxypropyl]-L-histidyl-[translation elongation factor 2] + 4 S-adenosyl-L-methionine = diphthine methyl ester-[translation elongation factor 2] + 4 S-adenosyl-L-homocysteine + 3 H(+) [RHEA:42652]
Other members. Genes: ENSLCAG00010026407.1 (A0A4W6FZU4)
